A KEGG organism pathway
Organism: Pukyongia salina (Prokaryotes > Bacteria > Bacteroidota > Pukyongia)
The steps and any description are KEGG's general ones. This genome's genes are matched to them by orthology.
Only part of this genome's gene assignments is listed here.

## Reaction sequence 1
1) D-Glucose 1-phosphate => dTDP-glucose. dTTP + D-Glucose 1-phosphate <=> Diphosphate + dTDP-glucose (R02328, EC 2.7.7.24). Catalysed by glucose-1-phosphate thymidylyltransferase: rfbA (C5O00_05310), C5O00_05490, C5O00_05875.
2) dTDP-glucose => dTDP-4-oxo-6-deoxy-D-glucose. dTDP-glucose <=> dTDP-4-oxo-6-deoxy-D-glucose + H2O (R06513, EC 4.2.1.46). Catalysed by dTDP-glucose 4,6-dehydratase: rfbB (C5O00_05305), C5O00_05375.
3) dTDP-4-oxo-6-deoxy-D-glucose <=> dTDP-4-dehydro-beta-L-rhamnose (R06514, EC 5.1.3.13). Catalysed by dTDP-4-dehydrorhamnose 3,5-epimerase: rfbC (C5O00_05315).
4) dTDP-4-dehydro-beta-L-rhamnose => dTDP-L-rhamnose. dTDP-L-rhamnose + NADP+ <=> dTDP-4-dehydro-beta-L-rhamnose + NADPH + H+ (R02777, EC 1.1.1.133). Catalysed by dTDP-4-dehydrorhamnose reductase: rfbD (C5O00_05320).

## Further reactions
UDP-2-acetamido-2-deoxy-alpha-D-ribo-hex-3-uluronate => UDP-2-acetamido-3-amino-2,3-dideoxy-alpha-D-glucuronate. UDP-2-acetamido-2-deoxy-alpha-D-ribo-hex-3-uluronate + L-Glutamate <=> UDP-2-acetamido-3-amino-2,3-dideoxy-alpha-D-glucuronate + 2-Oxoglutarate (R10141, EC 2.6.1.98). Catalysed by UDP-2-acetamido-2-deoxy-ribo-hexuluronate aminotransferase: C5O00_03205.
GDP-mannose => GDP-4-dehydro-6-deoxy-D-mannose. GDP-mannose <=> GDP-4-dehydro-6-deoxy-D-mannose + H2O (R00888, EC 4.2.1.47). Catalysed by GDPmannose 4,6-dehydratase: gmd (C5O00_09690).

The pathway described above: O-Antigen nucleotide sugar biosynthesis - Pukyongia salina
KEGG pathway aue00541
Class: Metabolism > Glycan biosynthesis and metabolism

## Modules complete in this genome
dTDP-L-Rha biosynthesis, Glc-1P => dTDP-L-Rha (M00793)
